Pathway: Fluorobenzoate degradation - Streptomyces xanthii
KEGG pathway sxn00364
Organism: Streptomyces xanthii (Prokaryotes > Bacteria > Actinomycetota > Streptomyces)
Genes are placed on KEGG's reference pathway by orthology. The organism may not use every step.
Class: Metabolism > Xenobiotics biodegradation and metabolism

[Reactions]
* 2-Bromomaleylacetate => 2-Maleylacetate. 2-Bromomaleylacetate + NADH + H+ <=> 2-Maleylacetate + NAD+ + Bromide (R07781, EC 1.3.1.32). Catalysed by maleylacetate reductase: IAG42_02975.
* Bromoxynil => 3,5-Dibromo-4-hydroxybenzamide. Bromoxynil + H2O <=> 3,5-Dibromo-4-hydroxybenzamide (R07780, EC 4.2.1.84). Catalysed by nitrile hydratase subunit alpha: nthA (IAG42_21765).
* 5-Fluoromuconolactone => 2-Maleylacetate. 5-Fluoromuconolactone + H2O <=> 2-Maleylacetate + Hydrofluoric acid (R08120, EC 3.1.1.45). Catalysed by carboxymethylenebutenolidase: IAG42_16030, IAG42_24070, IAG42_32020.
* 4-Fluoromuconolactone => 2-Maleylacetate. 4-Fluoromuconolactone + H2O <=> 2-Maleylacetate + Hydrofluoric acid (R08121, EC 3.1.1.45). Catalysed by carboxymethylenebutenolidase: IAG42_16030, IAG42_24070, IAG42_32020.

[Compounds on the reference map, across all species]
Catechol; 2-Maleylacetate; 2-Chlorobenzoate; 2-Fluorobenzoate; 3-Fluorobenzoate; 4-Chlorobenzoate; 4-Fluorobenzoate; 4-Fluorobenzoyl-CoA; 4-Hydroxybenzoyl-CoA; 3,5-Dibromo-4-hydroxybenzoate; Bromoxynil; 4-Chlorobenzoyl-CoA; 2,4-Dichlorobenzoate; 2,4-Dichlorobenzoyl-CoA; Fluorobenzene; 3,5-Dibromo-4-hydroxybenzamide; 2,6-Dibromophenol; 2,6-Dibromohydroquinone; 2-Bromomaleylacetate; 3-Fluorocatechol; 4-Fluorocatechol; 3-Fluoro-cis,cis-muconate; 2-Fluoro-cis,cis-muconate; 4-Fluoromuconolactone; 5-Fluoromuconolactone; 3-Fluorocyclohexadiene-cis,cis-1,2-diol-1-carboxylate; 5-Fluorocyclohexadiene-cis,cis-1,2-diol-1-carboxylate; 4-Fluorocyclohexadiene-cis,cis-1,2-diol-1-carboxylate; 6-Fluorocyclohexadiene-cis,cis-1,2-diol-1-carboxylate; 2-Fluorocyclohexadiene-cis,cis-1,2-diol-1-carboxylate; 4-Fluorocyclohexadiene-cis,cis-1,2-diol; 1-Fluorocyclohexadiene-cis,cis-1,2-diol

[Related pathways]
* Benzoate degradation; Dioxin degradation
